Menaquinone biosynthesis in Halapricum desulfuricans

Class: Quinol/quinone metabolism. Proteins placed by automatic annotation (unreviewed entries).

Sub-pathway: menaquinol from 1,4-dihydroxy-2-naphthoate
Step 1 of 2: 1,4-dihydroxy-2-naphthoate polyprenyltransferase (EC 2.5.1.74). Genes: menA2 (HSR122_2643, A0A897NGJ5), menA (HSEST_0398, A0A897NMF7)
  an all-trans-polyprenyl diphosphate + 1,4-dihydroxy-2-naphthoate + H(+) = a 2-demethylmenaquinol + CO2 + diphosphate [RHEA:26478]

Not placed at a step:
Member: o-succinylbenzoate synthase (EC 4.2.1.113). Genes: rspA2 (HSR122_2642, A0A897NC23), rspA (HSEST_0399, A0A897NMK7)
  (1R,6R)-6-hydroxy-2-succinyl-cyclohexa-2,4-diene-1-carboxylate = 2-succinylbenzoate + H2O [RHEA:10196]
Member: 2-succinyl-5-enolpyruvyl-6-hydroxy-3-cyclohexene-1-carboxylic-acid synthase (EC 2.2.1.9). Genes: menD (HSR122_2647, A0A897NGB8), menD (HSEST_0293, A0A897NSQ3)
  isochorismate + 2-oxoglutarate + H(+) = 5-enolpyruvoyl-6-hydroxy-2-succinyl-cyclohex-3-ene-1-carboxylate + CO2 [RHEA:25593]
Member: 1,4-dihydroxy-2-naphthoyl-CoA synthase (EC 4.1.3.36). Genes: menB (HSR122_2645, A0A897NCB2), menB (HSEST_0291, A0A897NNK6)
  2-succinylbenzoyl-CoA + H(+) = 1,4-dihydroxy-2-naphthoyl-CoA + H2O [RHEA:26562]
